DTTP biosynthesis in Companilactobacillus farciminis

Class: Pyrimidine metabolism. Proteins placed by automatic annotation (unreviewed entries).

Member: thymidylate synthase (EC 2.1.1.45). Genes: thyA (C5L30_001105, A0A4R5NEW7)
  dUMP + (6R)-5,10-methylene-5,6,7,8-tetrahydrofolate = 7,8-dihydrofolate + dTMP [RHEA:12104]
